Organism: Homo sapiens
Evidence: text mining, prediction, high-throughput screens or automatic expansion of pathway diagrams; not curated as such by hand

Text-mined or predicted regulation:
- E2F4 (Transcription factor E2F4) regulates transcription of [this gene product] [HTRIdb, PAZAR, DoRothEA confidence D; PMID 17531812]
- Transcription factors without a cited paper, each regulates transcription of [this gene product]: ATF2, ATF3, BCL6, CBX2, CDX2, CEBPB, CEBPG, CXXC4, ELF3, ESR2, FOSL1, FOSL2, FOXA2, FOXO1, GATA1, GATA4, GATA6, GTF2B, HNF1B, JUN, JUND, KDM5B, KLF4, KLF5, KLF6, KLF9, MAX, MNT, MXI1, MYB, MYCN, MYOD1, NANOG, NFIC, PBX2, PDX1, POU4F2, PROX1, RELB, RUNX1, RUNX2, SIX2, SMAD1, SMAD3, SOX6, SPIB, SRF, STAT3, TCF12, TCF7L2, TEAD1, TFAP4, TWIST1, USF1, VDR, YY1, ZNF165, ZNF750 [ReMap, DoRothEA confidence D]; BATF, FOXM1, POU5F1 [HOCOMOCO, ReMap, DoRothEA confidence C]; CEBPA, EGR1, FOS, HNF4A, MITF, PRDM14, SOX2, TAL1, TFAP2C [PAZAR, ReMap, DoRothEA confidence B]; CTCF [ENCODE-distal, PAZAR, ReMap, DoRothEA confidence B]; E2F1, ESR1, ETS1, FOXA1, GATA2, GATA3, SPI1, STAT1 [PAZAR, DoRothEA confidence D]; GFI1B, SOX10 [JASPAR, ReMap, DoRothEA confidence C]; TEAD4 [ARACNe-GTEx, ReMap, DoRothEA confidence C]

Target: TRIM2
Identifier: Q9C040
Protein name: Tripartite motif-containing protein 2